Acetoin degradation in Actinoplanes friuliensis DSM 7358

Class: Ketone degradation. Proteins placed by automatic annotation (unreviewed entries).

Other members. Genes: AFR_35430 (U5W8K9)
